TYROBP causal network in microglia
Bos taurus pathway, WikiPathways WP3945
This pathway was inferred from Mus musculus pathway "TYROBP Causal Network", WP3625 revision 85694 with a 96.0% conversion rate.
Classified as: microglial cell; Alzheimer's disease pathway; innate immune response pathway; Alzheimer's disease

The direct and indirect causal inputs upstream and downstream of Tyrobp in microglial cells.


Proteins on this pathway have targeted assays available via the CPTAC Assay Portal.

Steps of the pathway:
- TCIRG1 -> PPP1R18
- PPP1R18 -> HLX
- HLX -> TYROBP
- TYROBP -> ITGAM
- TYROBP -> GPX1
- TYROBP -> PYCARD
- TYROBP -> CXCL16
- TYROBP -> ADAP2
- ITGAM -> SAMSN1
- ITGAM -> PLEK
- SAMSN1 -> C3
- C3 -> SLC7A7
- C3 -> NCF2
- C3 -> GAPT
- C3 -> CD37
- SLC7A7 -> GIMAP2
- SLC7A7 -> RNASE6
- SLC7A7 -> HCLS1
- SLC7A7 -> IL10RA
- GIMAP2 -> KCNE3
- GIMAP2 -> SFT2D2
- RNASE6 -> IL18
- IL18 -> MAF
- IL18 -> LHFPL2
- IL10RA -> TNFRSF1B
- IL10RA -> RGS1
- CD37 -> SH2B3
- CD37 -> CYTL1
- PLEK -> IGSF6
- IGSF6 -> TGFBR1
- IGSF6 -> GAL3ST4
- PYCARD -> CD4
- PYCARD -> NRROS
- PYCARD -> LYL1
- PYCARD -> LGALS9
- CD4 -> LOXL3
- LOXL3 -> CD84
- CD84 -> ITGAX
- CXCL16 -> NPC2
- NPC2 -> DPYD
- NPC2 -> IL13RA1
- IL13RA1 -> STAT5A
- IL13RA1 -> CAPG
- IL13RA1 -> ABCC4 (LOC100337076)
- STAT5A -> ELF4
- STAT5A -> RPS6KA1
- ELF4 -> RUNX3
- ELF4 -> ZFP36L2
- ELF4 -> CREB3L2
- RPS6KA1 -> SPP1
- ADAP2 -> FKBP15
- ADAP2 -> TMEM106A
- SLC1A5 -> PPP1R18
- RBM47 -> BIN2
- BIN2 -> ITGB2
- ITGB2 -> TYROBP
- APBB1IP -> BIN2
- C1QC -> ITGB2
- NCKAP1L -> TYROBP

Gene products (59): GIMAP2, TCIRG1, DPYD, SAMSN1, IL13RA1, GPX1, LGALS9, ITGAM, BIN2, PPP1R18, IGSF6, PYCARD, NCKAP1L, SLC1A5, FKBP15, NPC2, CXCL16, TYROBP, HLX, CD4, LOC100337076, SLC7A7, RBM47, APBB1IP, C1QC, ITGB2, ADAP2, TMEM106A, CAPG, STAT5A, ELF4, RPS6KA1, SPP1, CREB3L2, ZFP36L2, RUNX3, PLEK, NRROS, LYL1, LOXL3, C3, NCF2, GAPT, CD37, TGFBR1, GAL3ST4, CD84, RNASE6, HCLS1, IL10RA, SH2B3, CYTL1, TNFRSF1B, RGS1, IL18, KCNE3, SFT2D2, MAF, LHFPL2

References:
- Zhang B et al. (2013) Integrated systems approach identifies genetic nodes and networks in late-onset Alzheimer's disease. Cell. PMID 23622250